AGORA2 Collinsella aerofaciens ERR1203940: Starch and sucrose metabolism
Organism: Collinsella aerofaciens ERR1203940
11 reactions and 10 genes.

reaction | equation | compartment | EC | gene rule | PMID
Amylopectin hydrolysis | Amylopectin, 900 repeat units + 299 H2O → 300 maltotriose | extracellular space | - | - | -
beta-fructofuranosidase | H2O + Sucrose 6-phosphate → D-Fructose + D-Glucose 6-phosphate | cytosol | 3.2.1.26 | ERR1203940.contigs.RAST.CDS.162 or ERR1203940.contigs.RAST.CDS.1682 or ERR1203940.contigs.RAST.CDS.160 | -
glycogen synthase (ADPGlc) | ADP alpha-D-glucoside(2-) → ADP + Glycogen + H+ | cytosol | 2.4.1.21 | ERR1203940.contigs.RAST.CDS.314 | -
glycogen phosphorylase | Glycogen + phosphate → D-Glucose 1-phosphate | cytosol | - | ERR1203940.contigs.RAST.CDS.89 or ERR1203940.contigs.RAST.CDS.317 | -
maltose-6-phosphate hydrolase | H2O + Maltose 6-phosphate → D-Glucose 6-phosphate + D-glucose | cytosol | 3.2.1.122 | ERR1203940.contigs.RAST.CDS.1415 | -
Maltodextrin Glucosidase (Maltotriose) | H2O + maltotriose → D-glucose + Maltose | cytosol | 3.2.1.20 | - | -
Amylomaltase (maltotriose) | Maltose + maltotriose → D-glucose + Maltotetraose | cytosol | 2.4.1.25 | ERR1203940.contigs.RAST.CDS.90 or ERR1203940.contigs.RAST.CDS.313 | -
Amylomaltase (maltotetraose) | Maltose + Maltotetraose → D-glucose + maltopentaose | cytosol | 2.4.1.25 | ERR1203940.contigs.RAST.CDS.90 or ERR1203940.contigs.RAST.CDS.313 | -
Amylomaltase (maltopentaose) | Maltose + maltopentaose → D-glucose + Maltohexaose | cytosol | 2.4.1.25 | ERR1203940.contigs.RAST.CDS.90 or ERR1203940.contigs.RAST.CDS.313 | -
Amylomaltase (maltohexaose) | Maltose + Maltohexaose → D-glucose + maltoheptaose | cytosol | 2.4.1.25 | ERR1203940.contigs.RAST.CDS.313 or ERR1203940.contigs.RAST.CDS.90 | -
Alpha-Glucosidase | H2O + Maltose → 2 D-glucose | cytosol | 3.2.1.20 | ERR1203940.contigs.RAST.CDS.645 | -